# Amino sugar and nucleotide sugar metabolism - Myxococcus virescens
KEGG pathway mvh00520
Organism: Myxococcus virescens (Prokaryotes > Bacteria > Myxococcota > Myxococcus)
The steps and any description are KEGG's general ones. This genome's genes are matched to them by orthology.
Only part of this genome's gene assignments is listed here.
Class: Metabolism > Glycan biosynthesis and metabolism

[UDP-MurNAc biosynthesis, Fru-6P => UDP-MurNAc (module M00995, complete in this genome)]
Step 1: D-Fructose 6-phosphate => D-Glucosamine 6-phosphate. L-Glutamine + D-Fructose 6-phosphate <=> L-Glutamate + D-Glucosamine 6-phosphate (R00768, EC 2.6.1.16). Catalysed by glutamine---fructose-6-phosphate transaminase (isomerizing): glmS (ACN6A1_29985).
Step 2: D-Glucosamine 6-phosphate <=> alpha-D-Glucosamine 1-phosphate. Reaction R02060.
Step 3: alpha-D-Glucosamine 1-phosphate => N-Acetyl-alpha-D-glucosamine 1-phosphate. Acetyl-CoA + alpha-D-Glucosamine 1-phosphate <=> CoA + N-Acetyl-alpha-D-glucosamine 1-phosphate (R05332, EC 2.3.1.157). Catalysed by bifunctional UDP-N-acetylglucosamine pyrophosphorylase / glucosamine-1-phosphate N-acetyltransferase: glmU (ACN6A1_29990).
Step 4: N-Acetyl-alpha-D-glucosamine 1-phosphate => UDP-N-acetyl-alpha-D-glucosamine. UTP + N-Acetyl-alpha-D-glucosamine 1-phosphate <=> Diphosphate + UDP-N-acetyl-alpha-D-glucosamine (R00416, EC 2.7.7.23). Catalysed by bifunctional UDP-N-acetylglucosamine pyrophosphorylase / glucosamine-1-phosphate N-acetyltransferase: glmU.
Step 5: UDP-N-acetyl-alpha-D-glucosamine => UDP-N-acetyl-3-(1-carboxyvinyl)-D-glucosamine. Phosphoenolpyruvate + UDP-N-acetyl-alpha-D-glucosamine <=> UDP-N-acetyl-3-(1-carboxyvinyl)-D-glucosamine + Orthophosphate (R00660, EC 2.5.1.7). Catalysed by UDP-N-acetylglucosamine 1-carboxyvinyltransferase: murA (ACN6A1_12125).
Step 6: UDP-N-acetyl-3-(1-carboxyvinyl)-D-glucosamine => UDP-N-acetylmuramate. Reaction R03191 or R03192.

[UDP-Glc biosynthesis, Glc => UDP-Glc (module M00549, complete in this genome)]
Step 1: alpha-D-Glucose => alpha-D-Glucose 6-phosphate. Reaction R01786 or R02189.
Step 2: alpha-D-Glucose 6-phosphate <=> D-Glucose 1-phosphate. D-Glucose 1-phosphate <=> alpha-D-Glucose 6-phosphate (R00959, EC 5.4.2.2). Catalysed by phosphoglucomutase: pgm (ACN6A1_12225).
Step 3: D-Glucose 1-phosphate <=> UDP-glucose. UTP + D-Glucose 1-phosphate <=> Diphosphate + UDP-glucose (R00289, EC 2.7.7.9). Catalysed by UTP--glucose-1-phosphate uridylyltransferase: galU (ACN6A1_29795).

[GDP-Man biosynthesis, Fru-6P => GDP-Man (module M01000, complete in this genome)]
Step 1: D-Fructose 6-phosphate <=> D-Mannose 6-phosphate. D-Mannose 6-phosphate <=> D-Fructose 6-phosphate (R00772, EC 5.3.1.8). Catalysed by mannose-6-phosphate isomerase: ACN6A1_18905.
Step 2: D-Mannose 6-phosphate <=> D-Mannose 1-phosphate. Reaction R01818.
Step 3: D-Mannose 1-phosphate <=> GDP-mannose. GTP + D-Mannose 1-phosphate <=> Diphosphate + GDP-mannose (R00885, EC 2.7.7.13). Catalysed by mannose-1-phosphate guanylyltransferase: ACN6A1_25965; mannose-1-phosphate guanylyltransferase: ACN6A1_04110.

[Further reactions]
- UDP-glucose <=> UDP-alpha-D-galactose (R00291, EC 5.1.3.2). Catalysed by UDP-glucose 4-epimerase: ACN6A1_16515, ACN6A1_18885.
- UDP-N-acetyl-alpha-D-glucosamine <=> UDP-N-acetyl-D-mannosamine (R00420, EC 5.1.3.14). Catalysed by UDP-N-acetylglucosamine 2-epimerase (non-hydrolysing): wecB (ACN6A1_31190).
- Chitobiose => N-Acetyl-D-glucosamine. Chitobiose + H2O <=> 2 N-Acetyl-D-glucosamine (R00022, EC 3.2.1.52). Catalysed by beta-N-acetylhexosaminidase: nagZ (ACN6A1_03560).
- D-Glucose 1-phosphate <=> ADP-glucose. ATP + D-Glucose 1-phosphate <=> Diphosphate + ADP-glucose (R00948, EC 2.7.7.27). Catalysed by glucose-1-phosphate adenylyltransferase: glgC (ACN6A1_29290).
- D-Mannose => D-Mannose 6-phosphate. Protein N(pi)-phospho-L-histidine + D-Mannose <=> Protein histidine + D-Mannose 6-phosphate (R02630, EC 2.7.1.191). Catalysed by mannose PTS system EIIA component: ACN6A1_03945.

[Modules complete in this genome]
- UDP-Glc biosynthesis, Glc => UDP-Glc (M00549)
- UDP-GlcNAc biosynthesis, prokaryotes, Fru-6P => UDP-GlcNAc (M00909)
- UDP-MurNAc biosynthesis, Fru-6P => UDP-MurNAc (M00995)
- UDP-Galf biosynthesis, UDP-Glc => UDP-Galf (M01004)
- GDP-Man biosynthesis, Fru-6P => GDP-Man (M01000)
